A KEGG organism pathway
Organism: Monoglobus pectinilyticus (Prokaryotes > Bacteria > Clostridia > Monoglobus)
Genes are placed on KEGG's reference pathway by orthology. The organism may not use every step.
Only part of this genome's gene assignments is listed here.

Reaction sequence 1 (genes listed for only part of it)
Step 1: 3-Phospho-D-glycerate => 3-Phosphonooxypyruvate. 3-Phospho-D-glycerate + NAD+ <=> 3-Phosphonooxypyruvate + NADH + H+ (R01513, EC 1.1.1.95). Catalysed by D-3-phosphoglycerate dehydrogenase / 2-oxoglutarate reductase: B9O19_02111.
Step 2: 3-Phosphonooxypyruvate => O-Phospho-L-serine. O-Phospho-L-serine + 2-Oxoglutarate <=> 3-Phosphonooxypyruvate + L-Glutamate (R04173, EC 2.6.1.52). Catalysed by phosphoserine aminotransferase: B9O19_02112.
Step 3: O-Phospho-L-serine => L-Serine. Reaction R00582.

Reaction sequence 2 (genes listed for only part of it)
Step 1: D-Ribulose 5-phosphate + Formaldehyde => D-arabino-Hex-3-ulose 6-phosphate. Reaction R05338.
Step 2: D-arabino-Hex-3-ulose 6-phosphate => D-Fructose 6-phosphate. Reaction R05339.
Step 3: D-Fructose 6-phosphate => D-Fructose 1,6-bisphosphate. ATP + D-Fructose 6-phosphate <=> ADP + D-Fructose 1,6-bisphosphate (R00756, EC 2.7.1.11). Catalysed by ATP-dependent phosphofructokinase / diphosphate-dependent phosphofructokinase: B9O19_01010, B9O19_01424, B9O19_01718.
Step 4: D-Fructose 1,6-bisphosphate <=> D-Glyceraldehyde 3-phosphate. D-Fructose 1,6-bisphosphate <=> Glycerone phosphate + D-Glyceraldehyde 3-phosphate (R01068, EC 4.1.2.13). Catalysed by fructose-bisphosphate aldolase, class II: B9O19_01898.

Further reactions
- Glycine => L-Serine. 5,10-Methylenetetrahydrofolate + Glycine + H2O <=> Tetrahydrofolate + L-Serine (R00945, EC 2.1.2.1). Catalysed by glycine hydroxymethyltransferase: B9O19_02045.
- 2-Phospho-D-glycerate <=> Phosphoenolpyruvate. 2-Phospho-D-glycerate <=> Phosphoenolpyruvate + H2O (R00658, EC 4.2.1.11). Catalysed by enolase 1/2/3: B9O19_00613, B9O19_01314.
- Acetate <=> Acetyl phosphate. ATP + Acetate <=> ADP + Acetyl phosphate (R00315, EC 2.7.2.1). Catalysed by acetate kinase: B9O19_00090.
- Acetyl phosphate <=> Acetyl-CoA. Acetyl-CoA + Orthophosphate <=> CoA + Acetyl phosphate (R00230, EC 2.3.1.8). Catalysed by phosphate acetyltransferase: B9O19_00089.
- Acetate <=> Acetyl-CoA. ATP + Acetate + CoA <=> AMP + Diphosphate + Acetyl-CoA (R00235, EC 6.2.1.1). Catalysed by acetyl-CoA synthetase: B9O19_00256.
- D-Fructose 1,6-bisphosphate => D-Fructose 6-phosphate. D-Fructose 1,6-bisphosphate + H2O <=> D-Fructose 6-phosphate + Orthophosphate (R00762, EC 3.1.3.11). Catalysed by fructose-1,6-bisphosphatase III: B9O19_00314.
- CO2 <=> CO. CO + H2O + 2 Oxidized ferredoxin <=> CO2 + 2 Reduced ferredoxin + 2 H+ (R07157, EC 1.2.7.4). Catalysed by anaerobic carbon-monoxide dehydrogenase iron sulfur subunit: B9O19_01279.
- L-Serine => 5,10-Methylenetetrahydromethanopterin. L-Serine + 5,6,7,8-Tetrahydromethanopterin <=> 5,10-Methylenetetrahydromethanopterin + Glycine + H2O (R09099, EC 2.1.2.1). Catalysed by glycine hydroxymethyltransferase: B9O19_02045.
- 2-Phospho-D-glycerate <=> 3-Phospho-D-glycerate (R01518, EC 5.4.2.12). Catalysed by 2,3-bisphosphoglycerate-independent phosphoglycerate mutase: B9O19_01940; 2,3-bisphosphoglycerate-independent phosphoglycerate mutase: B9O19_00677.
- Acetyl-CoA => Pyruvate. 2 Reduced ferredoxin + Acetyl-CoA + CO2 + 2 H+ <=> 2 Oxidized ferredoxin + Pyruvate + CoA (R01196, EC 1.2.7.1). Catalysed by pyruvate ferredoxin oxidoreductase alpha subunit: B9O19_00196; pyruvate ferredoxin oxidoreductase gamma subunit: B9O19_00197.
- Methylamine => N-Methyl-L-glutamate. Methylamine + L-Glutamate <=> Ammonia + N-Methyl-L-glutamate (R01586, EC 2.1.1.21). Catalysed by methylamine---glutamate N-methyltransferase subunit C: B9O19_02096.

This pathway is Methane metabolism - Monoglobus pectinilyticus.
KEGG pathway mpec00680
Class: Metabolism > Energy metabolism
